D-ribose degradation in Pseudomonas syringae pv. syringae B728a

Class: Carbohydrate metabolism. Proteins placed by automatic annotation (unreviewed entries).

Sub-pathway: D-ribose 5-phosphate from beta-D-ribopyranose
Step 2 of 2: ribokinase (EC 2.7.1.15). Genes: rbsK (Psyr_2155, Q4ZUH4)
  D-ribose + ATP = D-ribose 5-phosphate + ADP + H(+) [RHEA:13697]

Not placed at a step:
Member: deoxyribokinase (EC 2.7.1.229). Genes: deoK (Psyr_4487, Q4ZMV5)
  2-deoxy-D-ribose + ATP = 2-deoxy-D-ribose 5-phosphate + ADP + H(+) [RHEA:30871]
